Polypeptide chain elongation in Prosthecochloris vibrioformis

Class: Protein biosynthesis. Proteins placed by automatic annotation (unreviewed entries).

Other members. Genes: efp (FGF68_07750, A0A5C4S027)
